A KEGG organism pathway
Organism: Actomonas aquatica (Prokaryotes > Bacteria > Verrucomicrobiota > Actomonas)
Projected from a reference pathway through KEGG orthologs, so not all of it need apply to this organism.
Only part of this genome's gene assignments is listed here.

[Reaction sequence 1]
Step 1: L-Glutamate => L-Glutamyl 5-phosphate. ATP + L-Glutamate <=> ADP + L-Glutamyl 5-phosphate (R00239, EC 2.7.2.11). Catalysed by glutamate 5-kinase: proB (K1X11_008470).
Step 2: L-Glutamyl 5-phosphate => L-Glutamate 5-semialdehyde. L-Glutamate 5-semialdehyde + Orthophosphate + NADP+ <=> L-Glutamyl 5-phosphate + NADPH + H+ (R03313, EC 1.2.1.41). Catalysed by glutamate-5-semialdehyde dehydrogenase: K1X11_019985.
Step 3: L-Glutamate 5-semialdehyde <=> (S)-1-Pyrroline-5-carboxylate. L-Glutamate 5-semialdehyde <=> (S)-1-Pyrroline-5-carboxylate + H2O (R03314). Non-enzymatic.
Step 4: (S)-1-Pyrroline-5-carboxylate <=> L-Proline. L-Proline + NADP+ <=> (S)-1-Pyrroline-5-carboxylate + NADPH + H+ (R01251, EC 1.5.1.2). Catalysed by pyrroline-5-carboxylate reductase: proC (K1X11_006080).

[Reaction sequence 2]
Step 1: L-Proline => (S)-1-Pyrroline-5-carboxylate. L-Proline + Quinone <=> (S)-1-Pyrroline-5-carboxylate + Hydroquinone (R01253, EC 1.5.5.2). Catalysed by RHH-type transcriptional regulator, proline utilization regulon repressor / proline dehydrogenase / delta 1-pyrroline-5-carboxylate dehydrogenase: K1X11_006050.
Step 2: (S)-1-Pyrroline-5-carboxylate <=> L-Glutamate 5-semialdehyde. L-Glutamate 5-semialdehyde <=> (S)-1-Pyrroline-5-carboxylate + H2O (R03314). Non-enzymatic.
Step 3: L-Glutamate 5-semialdehyde => L-Glutamate. L-Glutamate 5-semialdehyde + NADP+ + H2O <=> L-Glutamate + NADPH + H+ (R13148, EC 1.2.1.88). Catalysed by RHH-type transcriptional regulator, proline utilization regulon repressor / proline dehydrogenase / delta 1-pyrroline-5-carboxylate dehydrogenase: K1X11_006050.

[Further reactions]
  L-Arginine => Agmatine. L-Arginine <=> Agmatine + CO2 (R00566, EC 4.1.1.19). Catalysed by arginine decarboxylase: speA (K1X11_006420).
  N4-Acetylaminobutanal => 4-Acetamidobutanoate. N4-Acetylaminobutanal + NAD+ + H2O <=> 4-Acetamidobutanoate + NADH + H+ (R05050, EC 1.2.1.3). Catalysed by aldehyde dehydrogenase (NAD+): K1X11_012650.
  (S)-1-Pyrroline-5-carboxylate <=> L-Proline. L-Proline + NAD+ <=> (S)-1-Pyrroline-5-carboxylate + NADH + H+ (R01248, EC 1.5.1.2). Catalysed by pyrroline-5-carboxylate reductase: proC.
  N-Carbamoylputrescine => Putrescine. N-Carbamoylputrescine + H2O <=> Putrescine + CO2 + Ammonia (R01152, EC 3.5.1.53). Catalysed by N-carbamoylputrescine amidase: K1X11_023220.
  4-Aminobutyraldehyde => 4-Aminobutanoate. 4-Aminobutyraldehyde + NADP+ + H2O <=> 4-Aminobutanoate + NADPH + H+ (R01986, EC 1.2.1.3). Catalysed by aldehyde dehydrogenase (NAD+): K1X11_012650.
  4-Aminobutyraldehyde => 4-Aminobutanoate. 4-Aminobutyraldehyde + NAD+ + H2O <=> 4-Aminobutanoate + NADH + H+ (R02549, EC 1.2.1.3). Catalysed by aldehyde dehydrogenase (NAD+): K1X11_012650.
  L-Glutamate 5-semialdehyde => L-Glutamate. L-Glutamate 5-semialdehyde + NAD+ + H2O <=> L-Glutamate + NADH + H+ (R00245, EC 1.2.1.88). Catalysed by RHH-type transcriptional regulator, proline utilization regulon repressor / proline dehydrogenase / delta 1-pyrroline-5-carboxylate dehydrogenase: K1X11_006050.
  (S)-1-Pyrroline-5-carboxylate => L-Glutamate. (S)-1-Pyrroline-5-carboxylate + NAD+ + 2 H2O <=> L-Glutamate + NADH + H+ (R00707, EC 1.2.1.88). Catalysed by RHH-type transcriptional regulator, proline utilization regulon repressor / proline dehydrogenase / delta 1-pyrroline-5-carboxylate dehydrogenase: K1X11_006050.
  L-1-Pyrroline-3-hydroxy-5-carboxylate => Hydroxyproline. Hydroxyproline + NAD+ <=> L-1-Pyrroline-3-hydroxy-5-carboxylate + NADH + H+ (R03291, EC 1.5.1.2). Catalysed by pyrroline-5-carboxylate reductase: proC.
  L-1-Pyrroline-3-hydroxy-5-carboxylate => Hydroxyproline. Hydroxyproline + NADP+ <=> L-1-Pyrroline-3-hydroxy-5-carboxylate + NADPH + H+ (R03293, EC 1.5.1.2). Catalysed by pyrroline-5-carboxylate reductase: proC.
  L-4-Hydroxyglutamate semialdehyde => L-erythro-4-Hydroxyglutamate. L-erythro-4-Hydroxyglutamate + NADH + H+ <=> L-4-Hydroxyglutamate semialdehyde + NAD+ + H2O (R05051, EC 1.2.1.88). Catalysed by RHH-type transcriptional regulator, proline utilization regulon repressor / proline dehydrogenase / delta 1-pyrroline-5-carboxylate dehydrogenase: K1X11_006050.
  L-erythro-4-Hydroxyglutamate => (4R)-4-Hydroxy-2-oxoglutarate. L-erythro-4-Hydroxyglutamate + 2-Oxoglutarate <=> (4R)-4-Hydroxy-2-oxoglutarate + L-Glutamate (R05052, EC 2.6.1.1). Catalysed by aspartate aminotransferase: K1X11_006230.
  L-1-Pyrroline-3-hydroxy-5-carboxylate => L-erythro-4-Hydroxyglutamate. L-1-Pyrroline-3-hydroxy-5-carboxylate + NAD+ + 2 H2O <=> L-erythro-4-Hydroxyglutamate + NADH + H+ (R04444, EC 1.2.1.88). Catalysed by RHH-type transcriptional regulator, proline utilization regulon repressor / proline dehydrogenase / delta 1-pyrroline-5-carboxylate dehydrogenase: K1X11_006050.
  L-1-Pyrroline-3-hydroxy-5-carboxylate => L-erythro-4-Hydroxyglutamate. L-1-Pyrroline-3-hydroxy-5-carboxylate + NADP+ + 2 H2O <=> L-erythro-4-Hydroxyglutamate + NADPH + H+ (R04445, EC 1.2.1.88). Catalysed by RHH-type transcriptional regulator, proline utilization regulon repressor / proline dehydrogenase / delta 1-pyrroline-5-carboxylate dehydrogenase: K1X11_006050.

This pathway is Arginine and proline metabolism - Actomonas aquatica.
KEGG pathway aaqw00330
Class: Metabolism > Amino acid metabolism

[Modules complete in this genome]
  Proline biosynthesis, glutamate => proline (M00015)
  Proline degradation, proline => glutamate (M00970)
